# Fatty acid degradation - Kazachstania africana
KEGG pathway kaf00071
Organism: Kazachstania africana (Eukaryotes > Fungi > Ascomycetes > Saccharomycetes)
Projected from a reference pathway through KEGG orthologs, so not all of it need apply to this organism.
Class: Metabolism > Lipid metabolism

beta-Oxidation (module M00087, partly present)
1) Palmitoyl-CoA => trans-Hexadec-2-enoyl-CoA. Palmitoyl-CoA + FAD <=> trans-Hexadec-2-enoyl-CoA + FADH2 (R01279, EC 1.3.3.6). Catalysed by acyl-CoA oxidase: KAFR0F04110 (KAFR_0F04110).
2) trans-Hexadec-2-enoyl-CoA <=> (S)-3-Hydroxyhexadecanoyl-CoA. Reaction R04738. No gene is listed for this step.
3) (S)-3-Hydroxyhexadecanoyl-CoA <=> 3-Oxopalmitoyl-CoA. Reaction R04737. No gene is listed for this step.
4) 3-Oxopalmitoyl-CoA <=> Tetradecanoyl-CoA + Acetyl-CoA. Tetradecanoyl-CoA + Acetyl-CoA <=> CoA + 3-Oxopalmitoyl-CoA (R03991, EC 2.3.1.16). Catalysed by acetyl-CoA acyltransferase 1: KAFR0H00110 (KAFR_0H00110).
5) Tetradecanoyl-CoA => trans-Tetradec-2-enoyl-CoA. Tetradecanoyl-CoA + FAD <=> trans-Tetradec-2-enoyl-CoA + FADH2 (R03990, EC 1.3.3.6). Catalysed by acyl-CoA oxidase: KAFR0F04110.
6) trans-Tetradec-2-enoyl-CoA <=> (S)-3-Hydroxytetradecanoyl-CoA. Reaction R04740. No gene is listed for this step.
7) (S)-3-Hydroxytetradecanoyl-CoA <=> 3-Oxotetradecanoyl-CoA. Reaction R04739. No gene is listed for this step.
8) 3-Oxotetradecanoyl-CoA <=> Lauroyl-CoA + Acetyl-CoA. Lauroyl-CoA + Acetyl-CoA <=> CoA + 3-Oxotetradecanoyl-CoA (R03858, EC 2.3.1.16). Catalysed by acetyl-CoA acyltransferase 1: KAFR0H00110.
9) Lauroyl-CoA => 2-trans-Dodecenoyl-CoA. Lauroyl-CoA + FAD <=> 2-trans-Dodecenoyl-CoA + FADH2 (R03857, EC 1.3.3.6). Catalysed by acyl-CoA oxidase: KAFR0F04110.
10) 2-trans-Dodecenoyl-CoA <=> (S)-3-Hydroxydodecanoyl-CoA. Reaction R04170. No gene is listed for this step.
11) (S)-3-Hydroxydodecanoyl-CoA <=> 3-Oxododecanoyl-CoA. Reaction R04741. No gene is listed for this step.
12) 3-Oxododecanoyl-CoA <=> Decanoyl-CoA + Acetyl-CoA. Decanoyl-CoA + Acetyl-CoA <=> CoA + 3-Oxododecanoyl-CoA (R04742, EC 2.3.1.16). Catalysed by acetyl-CoA acyltransferase 1: KAFR0H00110.
13) Decanoyl-CoA => trans-Dec-2-enoyl-CoA. Decanoyl-CoA + FAD <=> trans-Dec-2-enoyl-CoA + FADH2 (R04754, EC 1.3.3.6). Catalysed by acyl-CoA oxidase: KAFR0F04110.
14) trans-Dec-2-enoyl-CoA <=> (S)-Hydroxydecanoyl-CoA. Reaction R04744. No gene is listed for this step.
15) (S)-Hydroxydecanoyl-CoA <=> 3-Oxodecanoyl-CoA. Reaction R04743. No gene is listed for this step.
16) 3-Oxodecanoyl-CoA <=> Octanoyl-CoA + Acetyl-CoA. Octanoyl-CoA + Acetyl-CoA <=> CoA + 3-Oxodecanoyl-CoA (R03778, EC 2.3.1.16). Catalysed by acetyl-CoA acyltransferase 1: KAFR0H00110.
17) Octanoyl-CoA => trans-Oct-2-enoyl-CoA. Octanoyl-CoA + FAD <=> trans-Oct-2-enoyl-CoA + FADH2 (R03777, EC 1.3.3.6). Catalysed by acyl-CoA oxidase: KAFR0F04110.
18) trans-Oct-2-enoyl-CoA <=> (S)-3-Hydroxyoctanoyl-CoA. Reaction R04746. No gene is listed for this step.
19) (S)-3-Hydroxyoctanoyl-CoA <=> 3-Oxooctanoyl-CoA. Reaction R04745. No gene is listed for this step.
20) 3-Oxooctanoyl-CoA <=> Hexanoyl-CoA + Acetyl-CoA. Hexanoyl-CoA + Acetyl-CoA <=> CoA + 3-Oxooctanoyl-CoA (R04747, EC 2.3.1.16). Catalysed by acetyl-CoA acyltransferase 1: KAFR0H00110.
21) Hexanoyl-CoA => trans-Hex-2-enoyl-CoA. Hexanoyl-CoA + FAD <=> trans-Hex-2-enoyl-CoA + FADH2 (R04751, EC 1.3.3.6). Catalysed by acyl-CoA oxidase: KAFR0F04110.
22) trans-Hex-2-enoyl-CoA <=> (S)-Hydroxyhexanoyl-CoA. Reaction R04749. No gene is listed for this step.
23) (S)-Hydroxyhexanoyl-CoA <=> 3-Oxohexanoyl-CoA. Reaction R04748. No gene is listed for this step.
24) 3-Oxohexanoyl-CoA <=> Butanoyl-CoA + Acetyl-CoA. Acetyl-CoA + Butanoyl-CoA <=> CoA + 3-Oxohexanoyl-CoA (R01177, EC 2.3.1.16, 2.3.1.9). Catalysed by acetyl-CoA C-acetyltransferase: KAFR0H01560 (KAFR_0H01560); acetyl-CoA acyltransferase 1: KAFR0H00110.
25) Butanoyl-CoA => Crotonoyl-CoA. Butanoyl-CoA + FAD <=> FADH2 + Crotonoyl-CoA (R01175, EC 1.3.3.6). Catalysed by acyl-CoA oxidase: KAFR0F04110.
26) Crotonoyl-CoA <=> (S)-3-Hydroxybutanoyl-CoA. Reaction R03026. No gene is listed for this step.
27) (S)-3-Hydroxybutanoyl-CoA <=> Acetoacetyl-CoA. Reaction R01975. No gene is listed for this step.
28) Acetoacetyl-CoA <=> Acetyl-CoA. 2 Acetyl-CoA <=> CoA + Acetoacetyl-CoA (R00238, EC 2.3.1.16, 2.3.1.9). Catalysed by acetyl-CoA C-acetyltransferase: KAFR0H01560; acetyl-CoA acyltransferase 1: KAFR0H00110.

Further reactions
* Hexadecanoic acid <=> Palmitoyl-CoA. ATP + Hexadecanoic acid + CoA <=> AMP + Palmitoyl-CoA + Diphosphate (R01280, EC 6.2.1.3). Catalysed by long-chain-fatty-acid---CoA ligase: KAFR0B03600 (KAFR_0B03600), KAFR0D01650 (KAFR_0D01650), KAFR0G02780 (KAFR_0G02780).
* cis,cis-3,6-Dodecadienoyl-CoA <=> trans,cis-Lauro-2,6-dienoyl-CoA (R04756, EC 5.3.3.8). Catalysed by Delta3-Delta2-enoyl-CoA isomerase: KAFR0A04910 (KAFR_0A04910).
* Primary alcohol <=> Aldehyde. Primary alcohol + NAD+ <=> Aldehyde + NADH + H+ (R00623, EC 1.1.1.1). Catalysed by S-(hydroxymethyl)glutathione dehydrogenase / alcohol dehydrogenase: KAFR0B00880 (KAFR_0B00880); alcohol dehydrogenase, propanol-preferring: KAFR0A00790 (KAFR_0A00790), KAFR0G01420 (KAFR_0G01420), KAFR0L02000 (KAFR_0L02000), KAFR0L02010 (KAFR_0L02010).
* Aldehyde <=> Fatty acid. Aldehyde + NAD+ + H2O <=> Fatty acid + NADH + H+ (R00631, EC 1.2.1.3). Catalysed by aldehyde dehydrogenase (NAD+): KAFR0A00560 (KAFR_0A00560), KAFR0A01210 (KAFR_0A01210), KAFR0B04820 (KAFR_0B04820), KAFR0C04880 (KAFR_0C04880), KAFR0L01040 (KAFR_0L01040).

Modules complete in this genome
* beta-Oxidation, acyl-CoA synthesis (M00086)
